MapMan bin: Protein biosynthesis > organelle machinery > plastidial ribosome > small ribosomal subunit proteome > component psRPS3
Species: Triticum dicoccoides
Database: MapMan bin assignment (PLAZA 5.0)
Identifier: 17.7.2.2.3
Parent bin: Protein biosynthesis > organelle machinery > plastidial ribosome > small ribosomal subunit proteome

Genes assigned to this bin (2):
- TRIDC3BG000490
- TRIDC4AG060200
